Ligand: SEMA3A
Organism: Bos taurus

Receptors in cell-cell communication lists:
1. CNTN2: listed by ConnectomeDB2025; inferred from the human pair; PMID 26633812
2. L1CAM: listed by ConnectomeDB2025; inferred from the human pair; PMID 15121181
3. NRP1: listed by ConnectomeDB2025; inferred from the human pair; PMID 10520994, 15721238, 9331348
4. NRP2: listed by ConnectomeDB2025; inferred from the human pair; PMID 21059704
5. PLXNA1: listed by ConnectomeDB2025; inferred from the human pair; PMID 10520994, 11239433
6. PLXNA2: listed by ConnectomeDB2025; inferred from the human pair; PMID 11239433, 23104057
7. PLXNA3: listed by ConnectomeDB2025; inferred from the human pair; PMID 19020035
8. PLXNA4: listed by ConnectomeDB2025; inferred from the human pair; PMID 15721238, 19020035, 25335892, 26633812, 33503438